# Inflammatory mediator regulation of TRP channels - Manis javanica (Malayan pangolin)
KEGG pathway mjv04750
Organism: Manis javanica (Malayan pangolin) (Eukaryotes > Animals > Mammals > Pholidota)
Projected from a reference pathway through KEGG orthologs, so not all of it need apply to this organism.
Class: Organismal Systems > Sensory system

The TRP channels that exhibit a unique response to temperature have been given the name thermo-TRPs. Among all thermo- TRP channels, TRPV1-4, TRPM8, and TRPA1 are expressed in subsets of nociceptive dorsal root ganglion (DRG) neuron cell bodies including their peripheral and central projections. These channels can be modulated indirectly by inflammatory mediators such as PGE2, bradykinin, ATP, NGF, and proinflammatory cytokines that are generated during tissue injury. While the noxious heat receptor TRPV1 is sensitized (that is, their excitability can be increased) by post-translational modifications upon activation of G-protein coupled receptors (GPCRs) or tyrosine kinase receptors, the receptors for inflammatory mediators, the same action appears to mainly desensitize TRPM8, the main somatic innocuous cold sensor. This aforementioned sensitization could allow the receptor to become active at body temperature, so it not only contributes toward thermal hypersensitivity but also is possibly a substrate for ongoing persistent pain.

Interactions and regulation (reference wiring, genes placed by orthology)
- Prostaglandin E2 activates PTGER2/PTGER4.
- PTGER2/PTGER4 activates 108406177 [GNAS]/108406179 [GNAS]/118970338 [GNAS].
- 108406177 [GNAS]/108406179 [GNAS]/118970338 [GNAS] activates ADCY1 group (ADCY1, ADCY2, ADCY3, ADCY4, ADCY5, ADCY6, ADCY7, ADCY8, ADCY9).
- ADCY1 group activates 3',5'-Cyclic AMP.
- 3',5'-Cyclic AMP activates PRKACB.
- PRKACB activates TRPV1 by phosphorylation.
- PRKACB indirectly activates TRPV4.
- PRKACB indirectly inhibits TRPM8.
- Serotonin activates HTR2A group (HTR2A, HTR2C, HTR2B, 118968205 [HTR2]).
- HTR2A group activates 108397041 [GNAQ].
- 108397041 [GNAQ] activates PLA2G4D group (PLA2G4D, PLA2G4B, PLA2G4E, PLA2G4F, PLA2G4A, PLA2G6) and PLCB1 group (PLCB1, PLCB4, PLCB2, PLCB3).
- PLA2G4D group activates Arachidonate.
- PLCB1 group activates D-myo-Inositol 1,4,5-trisphosphate and Diacylglycerol.
- D-myo-Inositol 1,4,5-trisphosphate activates ITPR1/ITPR2/ITPR3.
- Diacylglycerol activates PRKCE.
- PRKCE activates PPP1CA/PPP1CC/PPP1CB and TRPV1.
- PRKCE activates TRPA1 by phosphorylation.
- PPP1CA/PPP1CC/PPP1CB inhibits TRPM8 by dephosphorylation.
- KNG1 activates 108398692 [BDKRB2].
- 108398692 [BDKRB2] activates 108397041 [GNAQ].
- PLA2G4D group activates Arachidonate/(5Z,7E,9E,14Z,17Z)-Icosapentaenoate and Lysophospholipid.
- Arachidonate/(5Z,7E,9E,14Z,17Z)-Icosapentaenoate inhibits TRPM8.
- Lysophospholipid activates TRPM8.
- 5,6-EET/8,9-EET activates TRPV4.
- F2RL1 activates 108397041 [GNAQ].
- Diacylglycerol activates PRKCA group (PRKCA, PRKCB, PRKCG, PRKCD, PRKCE, PRKCH, PRKCQ).
- PRKCA group activates TRPV4 by phosphorylation.
- Histamine activates HRH1.
- HRH1 activates 108397041 [GNAQ].
- ATP activates P2RY2.
- P2RY2 activates 108397041 [GNAQ].
- Calcium cation activates PRKCE and TRPA1.
- 12(S)-HPETE activates TRPV1.
- H+ activates TRPV1 and ASIC1 group (ASIC1, ASIC2, ASIC3, ASIC4, ASIC5).
- Calcium cation activates TRPV1 and CALML6 group (CALML6, CALM1, CALM2, CALM3, CALML4, 108383704 [CALM], 140847875 [CALM], 140847877 [CALM]).
- CALML6 group activates CAMK2A group (CAMK2A, CAMK2B, CAMK2G, CAMK2D).
- CAMK2A group activates TRPV1 by phosphorylation.
- Capsaicin activates TRPV1.
- 12(S)-HPETE/15(S)-HPETE/5(S)-HETE activates TRPV1.
- Phorbol activates TRPV4.
- IL1B activates IL1R1/IL1RAP.
- IL1R1/IL1RAP indirectly activates MAP2K3/MAP2K6.
- MAP2K3/MAP2K6 activates MAPK13 group (MAPK13, MAPK14, MAPK12, MAPK11, MAPK8, MAPK10, MAPK9).
- MAPK13 group indirectly activates TRPV1.
- Resiniferatoxin activates TRPV1.
- N-Arachidonyldopamine activates TRPV1.
- Anandamide activates TRPV1.
- Ethanol activates TRPV1.
- IGF1 activates TRPV2.
- (-)-Menthol activates TRPM8.
- Icilin activates TRPM8.
- 1,8-Cineole activates TRPM8.
- Cinnamaldehyde activates TRPA1.
- Allyl isothiocyanate activates TRPA1.
- Allicin activates TRPA1.
- NGF activates NTRK1.
- NTRK1 activates PLCG1/PLCG2 and PIK3CD group (PIK3CD, PIK3CB, PIK3CA, PIK3R2, PIK3R1, PIK3R3).
- PIK3CD group activates PRKCD.
- PRKCD activates SRC.
- SRC activates TRPV1 by phosphorylation.
- TRPV1 indirectly activates TRPV1.
- PLCG1/PLCG2 activates Diacylglycerol and D-myo-Inositol 1,4,5-trisphosphate.
- PRKCE activates TRPV1 by phosphorylation.
- (+)-Camphor/(-)-Camphor activates TRPV3.
- 2-Aminoethyl diphenylborinate activates TRPV3.
- Icilin activates TRPA1.

Genes
- ALOX12 (108401224): polyunsaturated fatty acid lipoxygenase ALOX12 isoform X1 [K00458; EC 1.13.11.31]
- PIK3CD (108390365): phosphatidylinositol 4,5-bisphosphate 3-kinase catalytic subunit delta isoform isoform X1 [K00922; EC 2.7.1.153]
- PIK3CB (108400388): phosphatidylinositol 4,5-bisphosphate 3-kinase catalytic subunit beta isoform isoform X3 [K00922; EC 2.7.1.153]
- PIK3CA (108406544): phosphatidylinositol 4,5-bisphosphate 3-kinase catalytic subunit alpha isoform [K00922; EC 2.7.1.153]
- PLCG1 (108407248): 1-phosphatidylinositol 4,5-bisphosphate phosphodiesterase gamma-1 isoform X3 [K01116; EC 3.1.4.11]
- 108383704: calmodulin-A-like [K02183]
- CALML6 (108386142): LOW QUALITY PROTEIN: calmodulin-like protein 6 [K02183]
- CALM1 (108389026): calmodulin-1 [K02183]
- CALM2 (108391461): calmodulin-2 [K02183]
- CALM3 (108406136): calmodulin-3 [K02183]
- CALML4 (108406654): calmodulin-like protein 4 isoform X1 [K02183]
- 140847875: calmodulin [K02183]
- 140847877: calmodulin [K02183]
- NGF (108386081): beta-nerve growth factor [K02582]
- PIK3R2 (108383561): phosphatidylinositol 3-kinase regulatory subunit beta [K02649]
- PIK3R1 (108390475): phosphatidylinositol 3-kinase regulatory subunit alpha isoform X2 [K02649]
- PIK3R3 (108395975): phosphatidylinositol 3-kinase regulatory subunit gamma isoform X2 [K02649]
- PRKCA (108387768): protein kinase C alpha type isoform X2 [K02677; EC 2.7.11.13]
- NTRK1 (108383338): high affinity nerve growth factor receptor [K03176; EC 2.7.10.1]
- KNG1 (108385678): kininogen-1 isoform X1 [K03898]
- 108398692: bradykinin receptor B2 [K03916]
- HRH1 (108394130): histamine H1 receptor isoform X1 [K04149]
- HTR2A (108400063): 5-hydroxytryptamine receptor 2A [K04157]
- HTR2C (108402174): 5-hydroxytryptamine receptor 2C [K04157]
- HTR2B (108409285): 5-hydroxytryptamine receptor 2B isoform X1 [K04157]
- 118968205: 5-hydroxytryptamine receptor 2B [K04157]
- F2RL1 (108387165): proteinase-activated receptor 2 [K04234]
- PTGER2 (108396416): prostaglandin E2 receptor EP2 subtype isoform X1 [K04259]
- PTGER4 (108404752): prostaglandin E2 receptor EP4 subtype [K04261]
- P2RY2 (108388274): P2Y purinoceptor 2 isoform X1 [K04269]
- PRKACB (108408343): cAMP-dependent protein kinase catalytic subunit beta isoform X1 [K04345; EC 2.7.11.11]
- IL1R1 (108404707): interleukin-1 receptor type 1 [K04386]
- MAP2K3 (108392844): dual specificity mitogen-activated protein kinase kinase 3 isoform X2 [K04432; EC 2.7.12.2]
- MAP2K6 (108405137): dual specificity mitogen-activated protein kinase kinase 6 isoform X1 [K04433; EC 2.7.12.2]
- MAPK8 (108384893): mitogen-activated protein kinase 8 isoform X1 [K04440; EC 2.7.11.24]
- MAPK10 (108385635): mitogen-activated protein kinase 10 isoform X4 [K04440; EC 2.7.11.24]
- MAPK9 (108396943): mitogen-activated protein kinase 9 isoform X1 [K04440; EC 2.7.11.24]
- MAPK13 (108394635): mitogen-activated protein kinase 13 isoform X1 [K04441; EC 2.7.11.24]
- MAPK14 (108394636): mitogen-activated protein kinase 14 isoform X1 [K04441; EC 2.7.11.24]
- MAPK12 (108395598): mitogen-activated protein kinase 12 isoform X9 [K04441; EC 2.7.11.24]
- MAPK11 (108395610): mitogen-activated protein kinase 11 isoform X1 [K04441; EC 2.7.11.24]
- CAMK2A (108385398): calcium/calmodulin-dependent protein kinase type II subunit alpha isoform X1 [K04515; EC 2.7.11.17]
- CAMK2B (108394027): calcium/calmodulin-dependent protein kinase type II subunit beta isoform X1 [K04515; EC 2.7.11.17]
- CAMK2G (108398760): calcium/calmodulin-dependent protein kinase type II subunit gamma isoform X1 [K04515; EC 2.7.11.17]
- CAMK2D (108400883): calcium/calmodulin-dependent protein kinase type II subunit delta isoform X1 [K04515; EC 2.7.11.17]
- IL1B (108393034): interleukin-1 beta [K04519]
- 108406177: guanine nucleotide-binding protein G(s) subunit alpha isoform X1 [K04632]
- 108406179: neuroendocrine secretory protein 55-like [K04632]
- 118970338: guanine nucleotide-binding protein G(s) subunit alpha isoforms XLas-like [K04632]
- 108397041: guanine nucleotide-binding protein G(q) subunit alpha [K04634]
- IL1RAP (108384285): interleukin-1 receptor accessory protein isoform X1 [K04723]
- ASIC2 (108403534): acid-sensing ion channel 2 [K04828]
- ASIC1 (108406541): acid-sensing ion channel 1 [K04829]
- ASIC3 (108391837): acid-sensing ion channel 3 [K04830]
- ASIC4 (108392883): acid-sensing ion channel 4 [K04831]
- ASIC5 (108408485): acid-sensing ion channel 5 [K04832]
- ITPR1 (108395952): inositol 1,4,5-trisphosphate-gated calcium channel ITPR1 [K04958]
- ITPR2 (108403293): inositol 1,4,5-trisphosphate-gated calcium channel ITPR2 isoform X1 [K04959]
- ITPR3 (108402938): inositol 1,4,5-trisphosphate-gated calcium channel ITPR3 isoform X2 [K04960]
- TRPV2 (108384532): transient receptor potential cation channel subfamily V member 2 [K04971]
- TRPV3 (108392697): transient receptor potential cation channel subfamily V member 3 [K04972]
- TRPV4 (108392445): transient receptor potential cation channel subfamily V member 4 [K04973]
- TRPM8 (108402788): transient receptor potential cation channel subfamily M member 8 [K04983]
- TRPA1 (108405437): transient receptor potential cation channel subfamily A member 1 [K04984]
- TRPV1 (108392726): transient receptor potential cation channel subfamily V member 1 [K05222]
- IGF1 (108410340): insulin-like growth factor 1 isoform X2 [K05459]
- SRC (108401592): proto-oncogene tyrosine-protein kinase Src isoform X1 [K05704; EC 2.7.10.2]
- PLCB1 (108394257): 1-phosphatidylinositol 4,5-bisphosphate phosphodiesterase beta-1 isoform X5 [K05858; EC 3.1.4.11]
- PLCB4 (108394259): 1-phosphatidylinositol 4,5-bisphosphate phosphodiesterase beta-4 isoform X1 [K05858; EC 3.1.4.11]
- PLCB2 (108401653): 1-phosphatidylinositol 4,5-bisphosphate phosphodiesterase beta-2 isoform X1 [K05858; EC 3.1.4.11]
- PLCB3 (108407569): 1-phosphatidylinositol 4,5-bisphosphate phosphodiesterase beta-3 [K05858; EC 3.1.4.11]
- PLCG2 (108400464): 1-phosphatidylinositol 4,5-bisphosphate phosphodiesterase gamma-2 isoform X1 [K05859; EC 3.1.4.11]
- PRKCD (108408298): protein kinase C delta type [K06068; EC 2.7.11.13]
- PPP1CA (108393155): serine/threonine-protein phosphatase PP1-alpha catalytic subunit [K06269; EC 3.1.3.16]
- PPP1CC (108400557): serine/threonine-protein phosphatase PP1-gamma catalytic subunit isoform X1 [K06269; EC 3.1.3.16]
- PPP1CB (108407321): serine/threonine-protein phosphatase PP1-beta catalytic subunit [K06269; EC 3.1.3.16]
- 108409895: cytochrome P450 2C9-like [K07413; EC 1.14.14.1]
- 140848902: cytochrome P450 family 2 subfamily J [K07418; EC 1.14.14.1, 1.14.14.73, 1.14.14.74, 1.14.14.75]
- 108404957: cytochrome P450 4A6-like isoform X1 [K07425; EC 1.14.14.80]
- ADCY1 (108403511): adenylate cyclase type 1 isoform X1 [K08041; EC 4.6.1.1]
- ADCY2 (108409724): adenylate cyclase type 2 isoform X1 [K08042; EC 4.6.1.1]
- ADCY3 (108397345): adenylate cyclase type 3 isoform X1 [K08043; EC 4.6.1.1]
- ADCY4 (108410207): adenylate cyclase type 4 isoform X1 [K08044; EC 4.6.1.1]
- ADCY5 (108396721): adenylate cyclase type 5 isoform X4 [K08045; EC 4.6.1.1]
- ADCY6 (108383520): adenylate cyclase type 6 isoform X1 [K08046; EC 4.6.1.1]
- ADCY7 (108407296): adenylate cyclase type 7 isoform X2 [K08047; EC 4.6.1.1]
- ADCY8 (108397669): adenylate cyclase type 8 isoform X1 [K08048; EC 4.6.1.1]
- ADCY9 (108388549): adenylate cyclase type 9 [K08049; EC 4.6.1.1]
- PLA2G4D (108385404): cytosolic phospholipase A2 delta isoform X1 [K16342; EC 3.1.1.4]
- PLA2G4B (108385409): cytosolic phospholipase A2 beta isoform X3 [K16342; EC 3.1.1.4]
- PLA2G4E (108385414): cytosolic phospholipase A2 epsilon isoform X2 [K16342; EC 3.1.1.4]
- PLA2G4F (108402518): cytosolic phospholipase A2 zeta isoform X1 [K16342; EC 3.1.1.4]
- PLA2G4A (108410188): cytosolic phospholipase A2 [K16342; EC 3.1.1.4]
- PLA2G6 (108392650): 85/88 kDa calcium-independent phospholipase A2 isoform X1 [K16343; EC 3.1.1.4]
- PRKCE (108406405): protein kinase C epsilon type [K18050; EC 2.7.11.13]
- PRKCH (108385069): protein kinase C eta type isoform X1 [K18051; EC 2.7.11.13]
- PRKCQ (108392297): protein kinase C theta type isoform X1 [K18052; EC 2.7.11.13]
- PRKCB (108385666): protein kinase C beta type isoform X1 [K19662; EC 2.7.11.13]
- PRKCG (108395733): protein kinase C gamma type [K19663; EC 2.7.11.13]
